Reactions with no subsystem in synthetic bacterium JCVI-Syn3A
Subsystem of mmsyn_V5_bmb_sw_exnh3_09 (SystemsBioinformatics/ecmtool), a genome-scale metabolic model of synthetic bacterium JCVI-Syn3A. It holds 58 reactions and 41 genes.

1. GAPDP
   Glyceraldehyde 3-phosphate + H2O + NADP+ -> 3-Phospho-D-glycerate + 2 H+ + NADPH  (cytosol)
   Genes: MMSYN1_0451

2. PGK2
   3-Phospho-D-glyceroyl phosphate + DADP <-> 3-Phospho-D-glycerate + DATP  (cytosol)
   Genes: MMSYN1_0606

3. PGK3
   3-Phospho-D-glyceroyl phosphate + GDP <-> 3-Phospho-D-glycerate + GTP  (cytosol)
   Genes: MMSYN1_0606

4. PGK4
   3-Phospho-D-glyceroyl phosphate + DGDP <-> 3-Phospho-D-glycerate + DGTP  (cytosol)
   Genes: MMSYN1_0606

5. DNAP
   137 ATP + 38 DATP + 12 DCTP + 12 DGTP + 38 DTTP + 137 H2O -> DNA + 137 ADP + 137 H+ + 137 Phosphate + 100 Diphosphate  (cytosol)

6. BIOMASS
   0.022954 1,2-diacylglycerol + 2.1e-05 Acyl carrier protein + 0.001776 DNA + 0.005039 RNA + 0.008658 L-Alanine + 0.002484 L-Arginine + 0.006266 L-Asparagine + 0.005442 L-Aspartate + 25.0033 ATP + 0.004658 Calcium + 0.039664 cholesterol + 0.055853 Chloride + 0.02097 cardiolipin + 0.000158 CoA + 0.001095 CTP + 0.000621 L-Cysteine + 1e-06 dUTPase + 5.7e-05 DATP + 3.8e-05 DCTP + 2.2e-05 DGTP + 6.8e-05 DTTP + 0.020433 fatty acid + 0.00021 FAD + 0.017299 Gal-DAG + 0.003283 L-Glutamine + 0.005754 L-Glutamate + 0.009022 Glycine + 0.00219 GTP + 25 H2O + 0.001213 L-Histidine + 0.008749 L-Isoleucine + 0.84016 Potassium + 0.008533 L-Leucine + 0.004288 lipogalactan + 0.009073 L-Lysine + 0.001765 L-Methionine + 0.00021 5,10-methenyltetrahydrofolate tri-L-glutamate + 0.007763 Magnesium + 0.057153 Sodium + 0.000105 NADP+ + 0.039359 phosphatidylglycerol + 0.002961 L-Phenylalanine + 0.003023 L-Proline + 0.012567 protein + 0.00021 pyridoxal phosphate + 0.006713 L-Serine + 0.006344 spermine + 0.006481 triacylglycerol + 0.00021 thiamin diphosphate + 0.006002 L-Threonine + 0.000415 L-Tryptophan + 0.002284 L-Tyrosine + 0.00219 UTP + 0.007066 L-Valine -> 25 ADP + Biomass: total + 25 H+ + 24.9609 Phosphate  (cytosol)

7. NADH oxidase (NOX), EC 1.6.3.1, 1.6.3.3
   2 H+ + 2 NADH + O2 -> 2 H2O + 2 NAD+  (cytosol)

8. DGSNK
   ATP + Deoxyguanosine -> ADP + DGMP + H+  (cytosol)
   Genes: MMSYN1_0330 or MMSYN1_0382

9. DCYTK
   ATP + Deoxycytidine -> ADP + DCMP + H+  (cytosol)
   Genes: MMSYN1_0330 or MMSYN1_0382

10. TMPK
   ATP + DTMP -> ADP + DTDP  (cytosol)
   Genes: MMSYN1_0045

11. PYK8
   DTDP + H+ + Phosphoenolpyruvate -> DTTP + Pyruvate  (cytosol)
   Genes: MMSYN1_0221

12. PDH_E1
   H+ + lipoyl-PdhC + Pyruvate -> S-acetyldihydrolipoyl-PdhC + CO2  (cytosol)

13. PDH_E2
   S-acetyldihydrolipoyl-PdhC + CoA -> Acetyl-CoA + dihydrolipoyl-PdhC  (cytosol)
   Genes: MMSYN1_0227

14. PDH_E3
   dihydrolipoyl-PdhC + NAD+ -> H+ + lipoyl-PdhC + NADH  (cytosol)
   Genes: MMSYN1_0228

15. PDH_acald
   Acetaldehyde + CoA + lipoyl-PdhC -> Acetyl-CoA + dihydrolipoyl-PdhC  (cytosol)
   Genes: MMSYN1_0227

16. PYK9
   DUDP + H+ + Phosphoenolpyruvate -> DUTP + Pyruvate  (cytosol)
   Genes: MMSYN1_0221

17. CTPDP
   CTP + H2O -> CMP + H+ + Diphosphate  (cytosol)

18. FAKr
   ATP + fatty acid -> ADP + acyl phosphate  (cytosol)
   Genes: MMSYN1_0420 and MMSYN1_0616 and MMSYN1_0617

19. ACPPAT
   Acyl carrier protein + acyl phosphate -> ACP-R + Phosphate  (cytosol)
   Genes: MMSYN1_0419

20. APG3PAT
   acyl phosphate + Glycerol 3-phosphate -> 1-acyl-glycerol 3-phosphate + Phosphate  (cytosol)
   Genes: MMSYN1_0117

21. DASYN
   CTP + H+ + phosphatidic acid -> CDP-diacylglycerol + Diphosphate  (cytosol)
   Genes: MMSYN1_0304

22. PGSA
   CDP-diacylglycerol + Glycerol 3-phosphate -> CMP + H+ + phosphatidylglycerol 3-phosphate  (cytosol)
   Genes: MMSYN1_0875

23. PGPP
   H2O + phosphatidylglycerol 3-phosphate -> phosphatidylglycerol + Phosphate  (cytosol)
   Genes: MMSYN1_0214

24. CLPNS
   2 phosphatidylglycerol -> cardiolipin + Glycerol  (cytosol)
   Genes: MMSYN1_0147

25. PAPA
   H2O + phosphatidic acid -> 1,2-diacylglycerol + Phosphate  (cytosol)

26. DAGGALT
   1,2-diacylglycerol + UDP-galactofuranose -> Gal-DAG + H+ + UDP  (cytosol)
   Genes: MMSYN1_0114 or MMSYN1_0697

27. DAGPST
   1,2-diacylglycerol + UDP-galactan -> H+ + lipogalactan + UDP  (cytosol)
   Genes: MMSYN1_0114

28. PSSYN
   88 UDP-galactofuranose -> 87 H+ + 87 UDP + UDP-galactan  (cytosol)
   Genes: MMSYN1_0113

29. GLN4P
   Tetra-L-glutamine + 3 H2O -> 4 L-Glutamine  (cytosol)
   Genes: MMSYN1_0133 or MMSYN1_0305 or MMSYN1_0444 or MMSYN1_0479

30. CTPSDUMP
   ATP + DUMP + L-Glutamine + H2O -> ADP + DCMP + L-Glutamate + 2 H+ + Phosphate  (cytosol)
   Genes: MMSYN1_0129

31. 5FTHFPGS
   5-Formyltetrahydrofolate + 2 ATP + 2 L-Glutamate -> 5-formyltetrahydrofolate tri-L-glutamate + 2 ADP + 2 H+ + 2 Phosphate  (cytosol)
   Genes: MMSYN1_0823

32. HIS4P
   3 H2O + Tetra-L-histidine -> 4 L-Histidine  (cytosol)
   Genes: MMSYN1_0133 or MMSYN1_0305 or MMSYN1_0444 or MMSYN1_0479

33. LYS4P
   3 H2O + Tetra-L-lysine -> 4 L-Lysine  (cytosol)
   Genes: MMSYN1_0133 or MMSYN1_0305 or MMSYN1_0444 or MMSYN1_0479

34. PRO4P
   3 H2O + Tetra-L-proline -> 4 L-Proline  (cytosol)
   Genes: MMSYN1_0133 or MMSYN1_0305 or MMSYN1_0444 or MMSYN1_0479

35. PHE4P
   3 H2O + Tetra-L-phenylalanine -> 4 L-Phenylalanine  (cytosol)
   Genes: MMSYN1_0133 or MMSYN1_0305 or MMSYN1_0444 or MMSYN1_0479

36. THR4P
   3 H2O + Tetra-L-threonine -> 4 L-Threonine  (cytosol)
   Genes: MMSYN1_0133 or MMSYN1_0305 or MMSYN1_0444 or MMSYN1_0479

37. TRP4P
   3 H2O + Tetra-L-tryptophan -> 4 L-Tryptophan  (cytosol)
   Genes: MMSYN1_0133 or MMSYN1_0305 or MMSYN1_0444 or MMSYN1_0479

38. TYR4P
   3 H2O + Tetra-L-tyrosine -> 4 L-Tyrosine  (cytosol)
   Genes: MMSYN1_0133 or MMSYN1_0305 or MMSYN1_0444 or MMSYN1_0479

39. VAL4P
   3 H2O + Tetra-L-valine -> 4 L-Valine  (cytosol)
   Genes: MMSYN1_0133 or MMSYN1_0305 or MMSYN1_0444 or MMSYN1_0479

40. SER4P
   3 H2O + Tetra-L-serine -> 4 L-Serine  (cytosol)
   Genes: MMSYN1_0133 or MMSYN1_0305 or MMSYN1_0444 or MMSYN1_0479

41. GHMT
   L-Serine + tetrahydrofolate tri-L-glutamate -> Glycine + H2O + 5,10-methylenetetrahydrofolate tri-L-glutamate  (cytosol)
   Genes: MMSYN1_0799

42. MET4P
   3 H2O + Tetra-L-methionine -> 4 L-Methionine  (cytosol)
   Genes: MMSYN1_0133 or MMSYN1_0305 or MMSYN1_0444 or MMSYN1_0479

43. NCTPPRT
   H+ + Nicotinate + 5-Phospho-alpha-D-ribose 1-diphosphate -> Nicotinate D-ribonucleotide + Diphosphate  (cytosol)
   Genes: MMSYN1_0614

44. NADS
   ATP + Deamino-NAD+ + NH3 -> AMP + NAD+ + Diphosphate  (cytosol)
   Genes: MMSYN1_0378

45. NADHK
   ATP + NADH -> ADP + H+ + NADPH  (cytosol)
   Genes: MMSYN1_0259

46. MTHFC
   H2O + 5,10-methenyltetrahydrofolate tri-L-glutamate -> 10-formyltetrahydrofolate tri-L-glutamate + H+  (cytosol)
   Genes: MMSYN1_0684

47. RNAP
   68 ATP + 20 CTP + 25 GTP + 41 H2O + 28 UTP -> RNA + 41 ADP + 41 H+ + 41 Phosphate + 100 Diphosphate  (cytosol)

48. RNA_degrad
   RNA + 100 H2O -> 27 AMP + 20 CMP + 25 GMP + 100 H+ + 28 UMP  (cytosol)

49. Kt6
   ATP [cytosol] + H2O [cytosol] + Potassium [extracellular space] + Sodium [cytosol] -> ADP [cytosol] + H+ [cytosol] + Potassium [cytosol] + Sodium [extracellular space] + Phosphate [cytosol]
   Genes: MMSYN1_0685 and MMSYN1_0686

50. PYK7
   DCDP + H+ + Phosphoenolpyruvate -> DCTP + Pyruvate  (cytosol)
   Genes: MMSYN1_0221

51. DCTPDP
   DCTP + H2O -> DCMP + H+ + Diphosphate  (cytosol)

52. DCTPMP
   DCTP + H2O -> DCDP + H+ + Phosphate  (cytosol)

53. DCDPMP
   DCDP + H2O -> DCMP + H+ + Phosphate  (cytosol)

54. GLNTRAT2
   L-Asparagine + ATP + L-glutamyl-tRNA(Gln) + H2O -> ADP + L-Aspartate + L-Glutaminyl-tRNA(Gln) + H+ + Phosphate  (cytosol)
   Genes: MMSYN1_0687 and MMSYN1_0688 and MMSYN1_0689

55. Protein_transl
   23 L-Alanyl-tRNA(Ala) + 12 L-Arginyl-tRNA(Arg) + 27 L-Asparaginyl-tRNA(Asn) + 23 L-Aspartyl-tRNA(Asp) + 896 ATP + 2 L-Cysteinyl-tRNA(Cys) + N-formylmethionyl-tRNA(Met) + 15 L-Glutaminyl-tRNA(Gln) + 27 L-Glutamyl-tRNA(Glu) + 21 Glycyl-tRNA(Gly) + 899 H2O + 5 L-Histidyl-tRNA(His) + 36 L-Isoleucyl-tRNA(Ile) + 36 L-Leucyl-tRNA(Leu) + 39 L-lysyl-tRNA(Lys) + 7 L-methionyl-tRNA(Met) + 16 L-Phenylalanyl-tRNA(Phe) + 11 L-Prolyl-tRNA(Pro) + 23 L-Seryl-tRNA(Ser) + 22 L-Threonyl-tRNA(Thr) + 3 L-Tryptophanyl-tRNA(Trp) + 13 L-Tyrosyl-tRNA(Tyr) + 24 L-Valyl-tRNA(Val) -> 896 ADP + Formate + 1282 H+ + L-Methionine + 896 Phosphate + protein + 23 TRNA(Ala) + 12 TRNA(Arg) + 27 TRNA(Asn) + 23 TRNA(Asp) + 2 TRNA(Cys) + 15 TRNA(Gln) + 27 tRNA(Glu) + 21 TRNA(Gly) + 5 TRNA(His) + 36 TRNA(Ile) + 36 TRNA(Leu) + 39 TRNA(Lys) + 8 TRNA(Met) + 16 TRNA(Phe) + 11 TRNA(Pro) + 23 TRNA(Ser) + 22 TRNA(Thr) + 3 TRNA(Trp) + 13 TRNA(Tyr) + 24 TRNA(Val)  (cytosol)
   Genes: MMSYN1_0201 and MMSYN1_0650

56. Protein_degrad
   225 ATP + 609 H2O + protein -> 225 ADP + 23 L-Alanine + 12 L-Arginine + 27 L-Asparagine + 23 L-Aspartate + 2 L-Cysteine + 15 L-Glutamine + 27 L-Glutamate + 21 Glycine + 225 H+ + 5 L-Histidine + 36 L-Isoleucine + 36 L-Leucine + 39 L-Lysine + 7 L-Methionine + 16 L-Phenylalanine + 225 Phosphate + 11 L-Proline + 23 L-Serine + 22 L-Threonine + 3 L-Tryptophan + 13 L-Tyrosine + 24 L-Valine  (cytosol)
   Genes: MMSYN1_0394

57. ACP_transl
   2 L-Alanyl-tRNA(Ala) + 3 L-Arginyl-tRNA(Arg) + 3 L-Asparaginyl-tRNA(Asn) + 8 L-Aspartyl-tRNA(Asp) + 169 ATP + N-formylmethionyl-tRNA(Met) + 3 L-Glutaminyl-tRNA(Gln) + 6 L-Glutamyl-tRNA(Glu) + 3 Glycyl-tRNA(Gly) + 172 H2O + 7 L-Isoleucyl-tRNA(Ile) + 13 L-Leucyl-tRNA(Leu) + 7 L-lysyl-tRNA(Lys) + 2 L-methionyl-tRNA(Met) + L-Phenylalanyl-tRNA(Phe) + 6 L-Seryl-tRNA(Ser) + 3 L-Threonyl-tRNA(Thr) + L-Tyrosyl-tRNA(Tyr) + 4 L-Valyl-tRNA(Val) -> 169 ADP + apoprotein (acyl carrier protein) + Formate + 242 H+ + L-Methionine + 169 Phosphate + 2 TRNA(Ala) + 3 TRNA(Arg) + 3 TRNA(Asn) + 8 TRNA(Asp) + 3 TRNA(Gln) + 6 tRNA(Glu) + 3 TRNA(Gly) + 7 TRNA(Ile) + 13 TRNA(Leu) + 7 TRNA(Lys) + 3 TRNA(Met) + TRNA(Phe) + 6 TRNA(Ser) + 3 TRNA(Thr) + TRNA(Tyr) + 4 TRNA(Val)  (cytosol)
   Genes: MMSYN1_0201 and MMSYN1_0621 and MMSYN1_0650

58. dUTPase_transl
   4 L-Alanyl-tRNA(Ala) + 2 L-Arginyl-tRNA(Arg) + 28 L-Asparaginyl-tRNA(Asn) + 9 L-Aspartyl-tRNA(Asp) + 387 ATP + 2 L-Cysteinyl-tRNA(Cys) + N-formylmethionyl-tRNA(Met) + 9 L-Glutaminyl-tRNA(Gln) + 13 L-Glutamyl-tRNA(Glu) + 3 Glycyl-tRNA(Gly) + 389 H2O + L-Histidyl-tRNA(His) + 22 L-Isoleucyl-tRNA(Ile) + 16 L-Leucyl-tRNA(Leu) + 15 L-lysyl-tRNA(Lys) + 12 L-Phenylalanyl-tRNA(Phe) + L-Prolyl-tRNA(Pro) + 9 L-Seryl-tRNA(Ser) + 5 L-Threonyl-tRNA(Thr) + 3 L-Tryptophanyl-tRNA(Trp) + 10 L-Tyrosyl-tRNA(Tyr) + 2 L-Valyl-tRNA(Val) -> 387 ADP + dUTPase + Formate + 554 H+ + 387 Phosphate + 4 TRNA(Ala) + 2 TRNA(Arg) + 28 TRNA(Asn) + 9 TRNA(Asp) + 2 TRNA(Cys) + 9 TRNA(Gln) + 13 tRNA(Glu) + 3 TRNA(Gly) + TRNA(His) + 22 TRNA(Ile) + 16 TRNA(Leu) + 15 TRNA(Lys) + TRNA(Met) + 12 TRNA(Phe) + TRNA(Pro) + 9 TRNA(Ser) + 5 TRNA(Thr) + 3 TRNA(Trp) + 10 TRNA(Tyr) + 2 TRNA(Val)  (cytosol)
   Genes: MMSYN1_0201 and MMSYN1_0447

Genes: MMSYN1_0451, MMSYN1_0227, MMSYN1_0228, MMSYN1_0606, MMSYN1_0330, MMSYN1_0382, MMSYN1_0221, MMSYN1_0045, MMSYN1_0129, MMSYN1_0420, MMSYN1_0616, MMSYN1_0617, MMSYN1_0419, MMSYN1_0117, MMSYN1_0304, MMSYN1_0875, MMSYN1_0214, MMSYN1_0147, MMSYN1_0114, MMSYN1_0697, MMSYN1_0113, MMSYN1_0133, MMSYN1_0305, MMSYN1_0444, MMSYN1_0479, MMSYN1_0687, MMSYN1_0688, MMSYN1_0689, MMSYN1_0614, MMSYN1_0378, MMSYN1_0259, MMSYN1_0823, MMSYN1_0684, MMSYN1_0799, MMSYN1_0201, MMSYN1_0650, MMSYN1_0621, MMSYN1_0447, MMSYN1_0394, MMSYN1_0685, MMSYN1_0686